il13
Organism: Danio rerio

Receptors in cell-cell communication lists:
1. il13ra1: listed by ConnectomeDB2025; inferred from the human pair; PMID 11278629
2. il13ra2: listed by ConnectomeDB2025; inferred from the human pair; PMID 20223216
3. il2rga: listed by ConnectomeDB2025; inferred from the human pair; PMID 8920992
4. il4r.1: listed by ConnectomeDB2025; inferred from the human pair; PMID 11709756